Oxidative phosphorylation in Rubellimicrobium rubrum

Class: Energy metabolism. Proteins placed by automatic annotation (unreviewed entries).

Member: cytochrome-c oxidase (EC 7.1.1.9). Genes: ctaD (FHG66_13915, A0A5C4MRU7), ctaD (FHG66_08745, A0A5C4MWR7), ccoN (FHG66_04695, A0A5C4N261)
  4 Fe(II)-[cytochrome c] + O2 + 8 H(+)(in) = 4 Fe(III)-[cytochrome c] + 2 H2O + 4 H(+)(out) [RHEA:11436]
Other members. Genes: ccoP (FHG66_04710, A0A5C4N3M1)
